Organism: Obovaria arkansasensis. Proteins placed by automatic annotation (unreviewed entries).

Member: cytochrome-c oxidase (EC 7.1.1.9). Genes: COI (T2C658)
  4 Fe(II)-[cytochrome c] + O2 + 8 H(+)(in) = 4 Fe(III)-[cytochrome c] + 2 H2O + 4 H(+)(out) [RHEA:11436]

Pathway: oxidative phosphorylation (energy metabolism) in Obovaria arkansasensis.
